Protein homeostasis > ubiquitin-proteasome system > ubiquitin-fold protein deconjugation > ubiquitin deconjugation > OTU deubiquitinase activities > deubiquitinase (OTU1)
Marchantia polymorpha, MapMan bin assignment (MapMan store resource 538)

Identifier: 19.2.3.1.2.1
Parent bin: Protein homeostasis > ubiquitin-proteasome system > ubiquitin-fold protein deconjugation > ubiquitin deconjugation > OTU deubiquitinase activities

Genes assigned to this bin (1):
- mapoly0005s0248
